A KEGG organism pathway
Organism: Stenotrophomonas pavanii (Prokaryotes > Bacteria > other Gammaproteobacteria > Stenotrophomonas)
Genes are placed on KEGG's reference pathway by orthology. The organism may not use every step.
Only part of this genome's gene assignments is listed here.

[Reaction sequence 1 (genes listed for only part of it)]
(1) L-Glutamate => L-Glutamyl-tRNA(Glu). tRNA(Glu) + L-Glutamate + ATP <=> L-Glutamyl-tRNA(Glu) + Diphosphate + AMP (R05578, EC 6.1.1.17). Catalysed by glutamyl-tRNA synthetase: gltX (STNY_R13260).
(2) L-Glutamyl-tRNA(Glu) => (S)-4-Amino-5-oxopentanoate. Reaction R04109.
(3) (S)-4-Amino-5-oxopentanoate => 5-Aminolevulinate. 5-Aminolevulinate <=> (S)-4-Amino-5-oxopentanoate (R02272, EC 5.4.3.8). Catalysed by glutamate-1-semialdehyde 2,1-aminomutase: hemL (STNY_R35020).
(4) 5-Aminolevulinate => Porphobilinogen. 2 5-Aminolevulinate <=> Porphobilinogen + 2 H2O (R00036, EC 4.2.1.24). Catalysed by porphobilinogen synthase: hemB (STNY_R40420).
(5) Porphobilinogen => Hydroxymethylbilane. 4 Porphobilinogen + H2O <=> Hydroxymethylbilane + 4 Ammonia (R00084, EC 2.5.1.61). Catalysed by hydroxymethylbilane synthase: hemC (STNY_R37450).
(6) Hydroxymethylbilane => Uroporphyrinogen III. Hydroxymethylbilane <=> Uroporphyrinogen III + H2O (R03165, EC 4.2.1.75). Catalysed by uroporphyrinogen-III synthase: STNY_R01420.
(7) Uroporphyrinogen III => Coproporphyrinogen III. Reaction R03197.
(8) Coproporphyrinogen III => Protoporphyrinogen IX. Coproporphyrinogen III + Oxygen <=> Protoporphyrinogen IX + 2 CO2 + 2 H2O (R03220, EC 1.3.3.3). Catalysed by coproporphyrinogen III oxidase: hemF (STNY_R41230). Alternatively: Coproporphyrinogen III + 2 S-Adenosyl-L-methionine <=> Protoporphyrinogen IX + 2 CO2 + 2 L-Methionine + 2 5'-Deoxyadenosine (R06895, EC 1.3.98.3). Catalysed by oxygen-independent coproporphyrinogen III oxidase: hemN (STNY_R15510).
(9) Protoporphyrinogen IX => Protoporphyrin. Reaction R03222 or R09489 or R12605.
(10) Protoporphyrin => Heme. Protoporphyrin + Fe2+ <=> Heme + 2 H+ (R00310, EC 4.98.1.1). Catalysed by protoporphyrin/coproporphyrin ferrochelatase: hemH (STNY_R41760).

[Further reactions]
- Coproporphyrin III => Fe-coproporphyrin III. Fe-coproporphyrin III + 2 H+ <=> Coproporphyrin III + Fe2+ (R11329, EC 4.99.1.9). Catalysed by protoporphyrin/coproporphyrin ferrochelatase: hemH.
- Fe2+ => Fe3+. Oxygen + 4 Fe2+ + 4 H+ <=> 4 Fe3+ + 2 H2O (R00078, EC 1.16.3.1). Catalysed by bacterioferritin: bfr (STNY_R14020), STNY_R31920.
- Heme => Heme O. Heme + H2O + trans,trans-Farnesyl diphosphate <=> Heme O + Diphosphate (R07411, EC 2.5.1.141). Catalysed by heme o synthase: STNY_R03920.
- Heme O => Heme A. Heme O + H2O + 2 Acceptor <=> Heme A + 2 Reduced acceptor (R07412, EC 1.17.99.9). Catalysed by heme a synthase: STNY_R03910.

Name of this pathway: Porphyrin metabolism - Stenotrophomonas pavanii
KEGG pathway spaq00860
Class: Metabolism > Metabolism of cofactors and vitamins

[Modules complete in this genome]
- Heme biosynthesis, plants and bacteria, glutamate => heme (M00121)
